One subsystem of EMBL GEMs Kerstersia gyiorum CG1, a genome-scale metabolic model of Kerstersia gyiorum CG1: 168 reactions and 122 genes (part 1 of 2).
The model file names no subsystems; reactions are grouped by the subsystem or pathway that their identifiers have in BiGG, VMH, KEGG or MetaCyc, so a group may be only a fragment of its pathway.

reaction | equation | compartment | EC | gene rule | PMID
2,3-diaminopropionate transport in via proton symport | 2,3-diaminopropionate [periplasm] + H+ [periplasm] -> 2,3-diaminopropionate [cytosol] + H+ [cytosol] | several | - | - | -
2-Acyl-sn-glycero-3-phosphoglycerol (n-C14:1) transporter via facilitated diffusion (periplasm) | 2-Acyl-sn-glycero-3-phosphoglycerol (n-C14:1) [periplasm] -> 2-Acyl-sn-glycero-3-phosphoglycerol (n-C14:1) [cytosol] | several | - | lplT | -
3,4DHBZ1t LPAREN pp RPAREN | H+ [periplasm] + 3,4-Dihydroxybenzoate [periplasm] <-> H+ [cytosol] + 3,4-Dihydroxybenzoate [cytosol] | several | - | ACEW7X_RS01525 | -
DHCINM transport via diffusion   periplasm | 3,4-Dihydroxy-trans-cinnamate [periplasm] <-> 3,4-Dihydroxy-trans-cinnamate [cytosol] | several | - | - | -
4 hydroxyphenylacetate transport in via proton symport periplasm | H+ [periplasm] + 4-Hydroxyphenylacetate [periplasm] -> H+ [cytosol] + 4-Hydroxyphenylacetate [cytosol] | several | - | WP_068367417.1 | -
Acetaldehyde reversible transport (periplasm) | Acetaldehyde [periplasm] <-> Acetaldehyde [cytosol] | several | - | none (spontaneous) | -
O-Acetyl-L-serine export via facilitated transport | O-Acetyl-L-serine [cytosol] -> O-Acetyl-L-serine [periplasm] | several | - | WP_068367799.1 or WP_068369954.1 or ACEW7X_RS02055 | -
Acetate reversible transport via proton symport (periplasm) | Acetate [periplasm] + H+ [periplasm] <-> Acetate [cytosol] + H+ [cytosol] | several | - | ACEW7X_RS09235 | -
Na+/Acetate symport (periplasm) | Acetate [periplasm] + Sodium [periplasm] <-> Acetate [cytosol] + Sodium [cytosol] | several | - | ACEW7X_RS01635 | -
Adenine transport via proton symport (reversible) (periplasm) | Adenine [periplasm] + H+ [periplasm] <-> Adenine [cytosol] + H+ [cytosol] | several | - | WP_068369561.1 or WP_068371586.1 | -
L-alanine transport in via proton symport (periplasm) | L-Alanine [periplasm] + H+ [periplasm] -> L-Alanine [cytosol] + H+ [cytosol] | several | - | ACEW7X_RS06985 | -
L-aspartate transport via ABC system (periplasm) | ATP [cytosol] + H2O [cytosol] + L-Aspartate [periplasm] -> ADP [cytosol] + L-Aspartate [cytosol] + H+ [cytosol] + Phosphate [cytosol] | several | 3.6.3.21 | WP_068372864.1 and ACEW7X_RS00545 and ACEW7X_RS00540 and WP_068372875.1 | -
Aspartate transport via proton symport (2 H) (periplasm) | L-Aspartate [periplasm] + 2 H+ [periplasm] -> L-Aspartate [cytosol] + 2 H+ [cytosol] | several | - | ACEW7X_RS09235 | -
L-aspartate transport in via proton symport (periplasm) | L-Aspartate [periplasm] + H+ [periplasm] -> L-Aspartate [cytosol] + H+ [cytosol] | several | - | WP_068367803.1 | -
Beta-alanine transport in via proton symport (periplasm) | Beta-Alanine [periplasm] + H+ [periplasm] -> Beta-Alanine [cytosol] + H+ [cytosol] | several | - | ACEW7X_RS06985 | -
Butanesulfonate transport via ABC system (periplasm) | ATP [cytosol] + H2O [cytosol] + Butanesulfonate [periplasm] -> ADP [cytosol] + Butanesulfonate [cytosol] + H+ [cytosol] + Phosphate [cytosol] | several | - | (ACEW7X_RS12540 and WP_068367567.1 and WP_068370480.1) or (WP_068367567.1 and WP_068370480.1 and ettA) | -
Butyrate transport via proton symport, reversible (periplasm) | Butyrate (n-C4:0) [periplasm] + H+ [periplasm] <-> Butyrate (n-C4:0) [cytosol] + H+ [cytosol] | several | - | WP_068367185.1 | -
Benzoate transport in via proton symport (periplasm) | H+ [periplasm] + Benzoate [periplasm] -> H+ [cytosol] + Benzoate [cytosol] | several | - | ACEW7X_RS09235 | -
Calcium transport via ABC system (periplasm) | ATP [cytosol] + H2O [cytosol] + Calcium [periplasm] -> ADP [cytosol] + Calcium [cytosol] + H+ [cytosol] + Phosphate [cytosol] | several | 3.6.3.8 | WP_083969662.1 or WP_083969744.1 | -
L-Cysteinylglycine (Cys-Gly) transport via ABC system (periplasm) | ATP [cytosol] + H2O [cytosol] + Cys-Gly [periplasm] -> ADP [cytosol] + Cys-Gly [cytosol] + H+ [cytosol] + Phosphate [cytosol] | several | - | - | -
Choline transport via proton symport (periplasm) | Choline [periplasm] + H+ [periplasm] -> Choline [cytosol] + H+ [cytosol] | several | - | ACEW7X_RS10935 | -
CO2 transporter via diffusion (periplasm) | CO2 [periplasm] <-> CO2 [cytosol] | several | - | none (spontaneous) | -
D-carnitine outward transport (H+ antiport) | D-Carnitine [periplasm] + H+ [periplasm] <-> D-Carnitine [cytosol] + H+ [cytosol] | several | - | WP_068367059.1 or WP_068367940.1 | -
L-carnitine outward transport (H+ antiport) | L-Carnitine [periplasm] + H+ [periplasm] <-> L-Carnitine [cytosol] + H+ [cytosol] | several | - | WP_068367059.1 or WP_068367940.1 | -
Chromate transport via ABC system (periplasm) | ATP [cytosol] + H2O [cytosol] + Chromate [periplasm] -> ADP [cytosol] + H+ [cytosol] + Phosphate [cytosol] + Chromate [cytosol] | several | - | WP_068371094.1 and WP_068371097.1 and cysT and WP_068371101.1 | -
Cytosine transport in via proton symport (periplasm) | Cytosine [periplasm] + H+ [periplasm] -> Cytosine [cytosol] + H+ [cytosol] | several | - | - | -
Crotonobetaine transport via ABC system (periplasm) | ATP [cytosol] + H2O [cytosol] + Crotonobetaine [periplasm] -> ADP [cytosol] + Crotonobetaine [cytosol] + H+ [cytosol] + Phosphate [cytosol] | several | - | - | -
Cronobetaine outward transport (H+ antiport) | Crotonobetaine [periplasm] + H+ [periplasm] <-> Crotonobetaine [cytosol] + H+ [cytosol] | several | - | WP_068367059.1 or WP_068367940.1 | -
Cyanate transport via proton symport (periplasm) | Cyanate [periplasm] + H+ [periplasm] -> Cyanate [cytosol] + H+ [cytosol] | several | - | ACEW7X_RS12940 | -
Cytidine transport in via proton symport (periplasm) | Cytidine [periplasm] + H+ [periplasm] <-> Cytidine [cytosol] + H+ [cytosol] | several | - | - | -
D-alanine transport in via proton symport (periplasm) | D-Alanine [periplasm] + H+ [periplasm] -> D-Alanine [cytosol] + H+ [cytosol] | several | - | ACEW7X_RS06985 | -
Dihydroxyacetone transport via facilitated diffusion (periplasm) | Dihydroxyacetone [periplasm] <-> Dihydroxyacetone [cytosol] | several | - | - | -
D-lactate transport via proton symport (periplasm) | H+ [periplasm] + D-Lactate [periplasm] <-> H+ [cytosol] + D-Lactate [cytosol] | several | - | lldP | -
D-serine transport in via proton symport (periplasm) | H+ [periplasm] + D-Serine [periplasm] -> H+ [cytosol] + D-Serine [cytosol] | several | - | ACEW7X_RS06985 | -
Ethanesulfonate transport via ABC system (periplasm) | ATP [cytosol] + H2O [cytosol] + Ethanesulfonate [periplasm] -> ADP [cytosol] + Ethanesulfonate [cytosol] + H+ [cytosol] + Phosphate [cytosol] | several | - | (ACEW7X_RS12540 and WP_068367567.1 and WP_068370480.1) or (WP_068367567.1 and WP_068370480.1 and ettA) or (ACEW7X_RS11680 and WP_068370480.1 and WP_068371626.1) or (WP_068370623.1 and WP_068370627.1 and WP_083969572.1) | -
Ethanol reversible transport via diffusion (periplasm) | Ethanol [periplasm] <-> Ethanol [cytosol] | several | - | none (spontaneous) | -
Fatty-acid--CoA ligase (isobutanoate transport via vectoral Co-A coupling) | ATP [cytosol] + CoA [cytosol] + H+ [periplasm] + Isobutyrate [periplasm] -> AMP [cytosol] + H+ [cytosol] + Diphosphate [cytosol] + Isobutyryl-CoA [cytosol] | several | - | - | -
Formaldehyde transport via diffusion (periplasm) | Formaldehyde [periplasm] <-> Formaldehyde [cytosol] | several | - | none (spontaneous) | -
Iron (II) transport via ABC system (GTP) (periplasm) | GTP [cytosol] + H2O [cytosol] + Fe2+ [periplasm] -> Fe2+ [cytosol] + GDP [cytosol] + H+ [cytosol] + Phosphate [cytosol] | several | - | WP_083969345.1 | -
Iron (III) transport via ABC system (GTP) (periplasm) | GTP [cytosol] + H2O [cytosol] + Fe3+ [periplasm] -> Fe3+ [cytosol] + GDP [cytosol] + H+ [cytosol] + Phosphate [cytosol] | several | - | WP_083969345.1 | -
Enterochelin transport2 via ABC system periplasm | ATP [cytosol] + Enterochelin [cytosol] + H2O [cytosol] -> ADP [cytosol] + H+ [cytosol] + Phosphate [cytosol] + Enterochelin [periplasm] | several | - | WP_083969547.1 | -
Ferulate transport via diffusion   periplasm | Ferulate [periplasm] <-> Ferulate [cytosol] | several | - | - | -
Fumarate transport via proton symport (2 H) (periplasm) | Fumarate [periplasm] + 2 H+ [periplasm] -> Fumarate [cytosol] + 2 H+ [cytosol] | several | - | ACEW7X_RS09235 | -
Sn-glycerol-3-phosphocholine transport via ABC system (periplasm) | ATP [cytosol] + H2O [cytosol] + Sn-Glycero-3-phosphocholine [periplasm] -> ADP [cytosol] + Sn-Glycero-3-phosphocholine [cytosol] + H+ [cytosol] + Phosphate [cytosol] | several | - | - | -
Sn-glycerol-3-phosphoglycerol transport via ABC system (periplasm) | ATP [cytosol] + H2O [cytosol] + Glycerophosphoglycerol [periplasm] -> ADP [cytosol] + Glycerophosphoglycerol [cytosol] + H+ [cytosol] + Phosphate [cytosol] | several | - | - | -
Sn-glycerol-3-phosphoserine transport via ABC system (periplasm) | ATP [cytosol] + H2O [cytosol] + Glycerophosphoserine [periplasm] -> ADP [cytosol] + Glycerophosphoserine [cytosol] + H+ [cytosol] + Phosphate [cytosol] | several | - | - | -
D-galactonate transport via proton symport (periplasm) | D-Galactonate [periplasm] + H+ [periplasm] -> D-Galactonate [cytosol] + H+ [cytosol] | several | - | - | -
D-galactarte transport via proton symport, reversible (periplasm) | D-Galactarate [periplasm] + H+ [periplasm] <-> D-Galactarate [cytosol] + H+ [cytosol] | several | - | - | -
D-galacturonate transport via proton symport, reversible (periplasm) | D-Galacturonate [periplasm] + H+ [periplasm] <-> D-Galacturonate [cytosol] + H+ [cytosol] | several | - | ACEW7X_RS12615 or WP_068372009.1 | -
D-gluconate transport via proton symport, reversible (periplasm) | D-Gluconate [periplasm] + H+ [periplasm] <-> D-Gluconate [cytosol] + H+ [cytosol] | several | - | WP_068375188.1 | -
D-glucuronate transport via proton symport, reversible (periplasm) | D-Glucuronate [periplasm] + H+ [periplasm] <-> D-Glucuronate [cytosol] + H+ [cytosol] | several | - | ACEW7X_RS12615 or WP_068372009.1 | -
L-glutamine transport via ABC system (periplasm) | ATP [cytosol] + H2O [cytosol] + L-Glutamine [periplasm] -> ADP [cytosol] + L-Glutamine [cytosol] + H+ [cytosol] + Phosphate [cytosol] | several | 3.6.3.21 | (WP_068374744.1 and WP_083969387.1) or (WP_068366197.1 and WP_068367860.1 and ACEW7X_RS10730) or (WP_068367860.1 and WP_068374739.1 and ACEW7X_RS10730) or (WP_068371313.1 and WP_068374739.1 and ACEW7X_RS10730) | -
L-glutamate transport via ABC system (periplasm) | ATP [cytosol] + H2O [cytosol] + L-Glutamate [periplasm] -> ADP [cytosol] + L-Glutamate [cytosol] + H+ [cytosol] + Phosphate [cytosol] | several | 3.6.3.21 | WP_068372864.1 and ACEW7X_RS00545 and ACEW7X_RS00540 and WP_068372875.1 | -
4-aminobutyrate/glutamate antiport (periplasm) | 4-Aminobutanoate [cytosol] + L-Glutamate [periplasm] <-> L-Glutamate [cytosol] + 4-Aminobutanoate [periplasm] | several | - | WP_068367140.1 | -
4-aminobutyrate transport in via proton symport (periplasm) | 4-Aminobutanoate [periplasm] + H+ [periplasm] -> 4-Aminobutanoate [cytosol] + H+ [cytosol] | several | - | WP_068367177.1 | -
L-glutamate transport via proton symport, reversible (periplasm) | L-Glutamate [periplasm] + H+ [periplasm] <-> L-Glutamate [cytosol] + H+ [cytosol] | several | - | WP_068367803.1 | -
Na+/glutamate symport (periplasm) | L-Glutamate [periplasm] + Sodium [periplasm] -> L-Glutamate [cytosol] + Sodium [cytosol] | several | - | gltS | -
Glycine betaine transport via proton symport (periplasm) | Glycine betaine [periplasm] + H+ [periplasm] -> Glycine betaine [cytosol] + H+ [cytosol] | several | - | WP_068367940.1 | -
Sn-Glycerol 2-phosphate transport via ABC system (periplasm) | ATP [cytosol] + H2O [cytosol] + Glycerol 2-phosphate [periplasm] -> ADP [cytosol] + Glycerol 2-phosphate [cytosol] + H+ [cytosol] + Phosphate [cytosol] | several | - | - | -
Glycolate transport via proton symport, reversible (periplasm) | Glycolate [periplasm] + H+ [periplasm] <-> Glycolate [cytosol] + H+ [cytosol] | several | - | lldP | -
Glycolate transport via sodium symport (periplasm) | Glycolate [periplasm] + Sodium [periplasm] -> Glycolate [cytosol] + Sodium [cytosol] | several | - | ACEW7X_RS01635 | -
Glycerol transport via channel (periplasm) | Glycerol [cytosol] <-> Glycerol [periplasm] | several | - | none (spontaneous) | -
Glycine transport in via proton symport (periplasm) | Glycine [periplasm] + H+ [periplasm] -> Glycine [cytosol] + H+ [cytosol] | several | - | ACEW7X_RS06985 | -
Guanine transport in via proton symport (periplasm) | Guanine [periplasm] + H+ [periplasm] -> Guanine [cytosol] + H+ [cytosol] | several | - | WP_068371586.1 | -
H2O transport via diffusion (periplasm) | H2O [periplasm] <-> H2O [cytosol] | several | - | aqpZ (can also be spontaneous) | -
H2s transport (periplasm) | Hydrogen sulfide [cytosol] -> Hydrogen sulfide [periplasm] | several | - | none (spontaneous) | -
3-hydroxycinnamic acid transport via proton symport, reversible (periplasm) | 3-hydroxycinnamic acid [periplasm] + H+ [periplasm] <-> 3-hydroxycinnamic acid [cytosol] + H+ [cytosol] | several | - | - | -
Hexanoate transport via proton symport, reversible (periplasm) | H+ [periplasm] + Hexanoate (n-C6:0) [periplasm] <-> H+ [cytosol] + Hexanoate (n-C6:0) [cytosol] | several | - | WP_068367185.1 | -
L-histidine transport via ABC system (periplasm) | ATP [cytosol] + H2O [cytosol] + L-Histidine [periplasm] -> ADP [cytosol] + H+ [cytosol] + L-Histidine [cytosol] + Phosphate [cytosol] | several | 3.6.3.21 | WP_068374744.1 and WP_083969387.1 | -
L-histidine reversible transport via proton symport (periplasm) | H+ [periplasm] + L-Histidine [periplasm] <-> H+ [cytosol] + L-Histidine [cytosol] | several | - | ACEW7X_RS08320 | -
H+/K+ gastric/non-gastric P-ATPase and ABC ATPase (periplasm) | ATP [cytosol] + H2O [cytosol] + Potassium [periplasm] -> ADP [cytosol] + Potassium [cytosol] + Phosphate [cytosol] + H+ [periplasm] | several | 3.6.3.12 | WP_068371829.1 and WP_068371832.1 and WP_068371835.1 | -
L-homoserineserine efflux via proton symport | L-Homoserine [cytosol] + H+ [periplasm] -> H+ [cytosol] + L-Homoserine [periplasm] | several | - | WP_068372340.1 or WP_068372925.1 | -
L-isoleucine transport via ABC system (periplasm) | ATP [cytosol] + H2O [cytosol] + L-Isoleucine [periplasm] -> ADP [cytosol] + H+ [cytosol] + L-Isoleucine [cytosol] + Phosphate [cytosol] | several | - | (ACEW7X_RS13410 and ACEW7X_RS03845 and WP_068372044.1 and WP_068373215.1 and ACEW7X_RS16715) or (WP_068366800.1 and ACEW7X_RS08545 and WP_068372351.1 and WP_068372354.1 and WP_068372357.1) or (ACEW7X_RS08545 and WP_068372351.1 and WP_068372354.1 and WP_068372357.1 and ACEW7X_RS08510) | -
L-isoleucine reversible transport via proton symport (periplasm) | H+ [periplasm] + L-Isoleucine [periplasm] <-> H+ [cytosol] + L-Isoleucine [cytosol] | several | - | WP_068371189.1 | -
Indole transport via proton symport, irreversible (periplasm) | H+ [cytosol] + Indole [cytosol] -> H+ [periplasm] + Indole [periplasm] | several | - | WP_068370164.1 or (WP_068370164.1 and WP_068370168.1) or (WP_068370164.1 and WP_068370168.1 and WP_083969548.1) | -
Isethionate transport via ABC system (periplasm) | ATP [cytosol] + H2O [cytosol] + Isethionic acid [periplasm] -> ADP [cytosol] + H+ [cytosol] + Isethionic acid [cytosol] + Phosphate [cytosol] | several | - | (ACEW7X_RS12540 and WP_068367567.1 and WP_068370480.1) or (WP_068367567.1 and WP_068370480.1 and ettA) or (ACEW7X_RS11680 and WP_068370480.1 and WP_068371626.1) or (WP_068370623.1 and WP_068370627.1 and WP_083969572.1) | -
KDO(2)-lipid IV A transport via ABC system (periplasm) | ATP [cytosol] + H2O [cytosol] + KDO(2)-lipid IV(A) [cytosol] -> ADP [cytosol] + H+ [cytosol] + Phosphate [cytosol] + KDO(2)-lipid IV(A) [periplasm] | several | - | ACEW7X_RS05440 or WP_068374135.1 | -
Lactose transport via proton aniport (periplasm) | Lactose [cytosol] + H+ [periplasm] -> H+ [cytosol] + Lactose [periplasm] | several | - | WP_068369619.1 | -
L-leucine transport via ABC system (periplasm) | ATP [cytosol] + H2O [cytosol] + L-Leucine [periplasm] -> ADP [cytosol] + H+ [cytosol] + L-Leucine [cytosol] + Phosphate [cytosol] | several | - | (ACEW7X_RS08545 and WP_068372351.1 and WP_068372354.1 and WP_068372357.1) or (ACEW7X_RS13410 and ACEW7X_RS03845 and WP_068372044.1 and WP_068373215.1 and ACEW7X_RS16715) or (WP_068366800.1 and ACEW7X_RS08545 and WP_068372351.1 and WP_068372354.1 and WP_068372357.1) or (ACEW7X_RS08545 and WP_068372351.1 and WP_068372354.1 and WP_068372357.1 and ACEW7X_RS08510) | -
L-leucine reversible transport via proton symport (periplasm) | H+ [periplasm] + L-Leucine [periplasm] <-> H+ [cytosol] + L-Leucine [cytosol] | several | - | WP_068371189.1 | -
L-lactate reversible transport via proton symport (periplasm) | H+ [periplasm] + L-Lactate [periplasm] <-> H+ [cytosol] + L-Lactate [cytosol] | several | - | lldP | -
D-Malate transport via proton symport (2 H) (periplasm) | 2 H+ [periplasm] + D-Malate [periplasm] -> 2 H+ [cytosol] + D-Malate [cytosol] | several | - | ACEW7X_RS09235 | -
Malate transport via proton symport (2 H) (periplasm) | 2 H+ [periplasm] + L-Malate [periplasm] -> 2 H+ [cytosol] + L-Malate [cytosol] | several | - | ACEW7X_RS09235 | -
Melibiose transport in via antiport (periplasm) | Melibiose [cytosol] + H+ [periplasm] -> H+ [cytosol] + Melibiose [periplasm] | several | - | WP_068369619.1 | -
Methanol reversible transport via diffusion (periplasm) | Methanol [periplasm] <-> Methanol [cytosol] | several | - | none (spontaneous) | -
L-methionine transport via ABC system (periplasm) | ATP [cytosol] + H2O [cytosol] + L-Methionine [periplasm] -> ADP [cytosol] + H+ [cytosol] + L-Methionine [cytosol] + Phosphate [cytosol] | several | - | (ACEW7X_RS03345 and ACEW7X_RS03340) or (ACEW7X_RS01205 and ACEW7X_RS03345 and ACEW7X_RS03340) | -
Methanesulfonate transport via ABC system (periplasm) | ATP [cytosol] + H2O [cytosol] + Methanesulfonate [periplasm] -> ADP [cytosol] + H+ [cytosol] + Methanesulfonate [cytosol] + Phosphate [cytosol] | several | - | (ACEW7X_RS12540 and WP_068367567.1 and WP_068370480.1) or (WP_068367567.1 and WP_068370480.1 and ettA) or (ACEW7X_RS11680 and WP_068370480.1 and WP_068371626.1) or (WP_068370623.1 and WP_068370627.1 and WP_083969572.1) | -
Nicotinic acid uptake (periplasm) | Nicotinate [periplasm] -> Nicotinate [cytosol] | several | - | - | -
NMN transport via NMN glycohydrolase (periplasm) | H2O [cytosol] + NMN [periplasm] -> H+ [cytosol] + Nicotinamide [cytosol] + Alpha-D-Ribose 5-phosphate [cytosol] | several | 3.2.2.14 | - | -
Oxaloacetate transport via proton symport 2 H  periplasm | 2 H+ [periplasm] + Oxaloacetate [periplasm] -> 2 H+ [cytosol] + Oxaloacetate [cytosol] | several | - | ACEW7X_RS09235 or WP_068372340.1 | -
Orotate transport via proton symport (2 H) (periplasm) | 2 H+ [periplasm] + Orotate [periplasm] -> 2 H+ [cytosol] + Orotate [cytosol] | several | - | ACEW7X_RS09235 | -
Phosphatidate transport via ABC system (n-C12:0, periplasm) | ATP [cytosol] + H2O [cytosol] + 1,2-didodecanoyl-sn-glycerol 3-phosphate [cytosol] -> ADP [cytosol] + H+ [cytosol] + Phosphate [cytosol] + 1,2-didodecanoyl-sn-glycerol 3-phosphate [periplasm] | several | - | ACEW7X_RS05440 or WP_068374135.1 | -
Phosphatidate transport via ABC system (n-C14:0, periplasm) | ATP [cytosol] + H2O [cytosol] + 1,2-ditetradecanoyl-sn-glycerol 3-phosphate [cytosol] -> ADP [cytosol] + H+ [cytosol] + Phosphate [cytosol] + 1,2-ditetradecanoyl-sn-glycerol 3-phosphate [periplasm] | several | - | ACEW7X_RS05440 or WP_068374135.1 | -
Phosphatidate transport via ABC system (n-C14:1, periplasm) | ATP [cytosol] + H2O [cytosol] + 1,2-ditetradec-7-enoyl-sn-glycerol 3-phosphate [cytosol] -> ADP [cytosol] + H+ [cytosol] + Phosphate [cytosol] + 1,2-ditetradec-7-enoyl-sn-glycerol 3-phosphate [periplasm] | several | - | ACEW7X_RS05440 or WP_068374135.1 | -

Subsystem: Transport, Inner Membrane